Regulon: Carubv10004940m.g targets
Species: Capsella rubella
Database: PlantRegMap
Method: promoter scan with the factor's binding motif, no further support

Genes with the motif in their promoter (348):
Carubv10000060m.g, Carubv10000113m.g, Carubv10000320m.g, Carubv10000654m.g, Carubv10000839m.g, Carubv10000847m.g, Carubv10000981m.g, Carubv10000984m.g, Carubv10000989m.g, Carubv10001058m.g, Carubv10001161m.g, Carubv10001476m.g, Carubv10001482m.g, Carubv10001628m.g, Carubv10001636m.g, Carubv10001685m.g, Carubv10001808m.g, Carubv10001822m.g, Carubv10001892m.g, Carubv10002017m.g, Carubv10002036m.g, Carubv10002083m.g, Carubv10002146m.g, Carubv10002193m.g, Carubv10002232m.g,
Carubv10002236m.g, Carubv10002237m.g, Carubv10002269m.g, Carubv10002381m.g, Carubv10002461m.g, Carubv10002565m.g, Carubv10002584m.g, Carubv10002700m.g, Carubv10002776m.g, Carubv10002780m.g, Carubv10002785m.g, Carubv10002815m.g, Carubv10002825m.g, Carubv10002887m.g, Carubv10002906m.g, Carubv10002940m.g, Carubv10003020m.g, Carubv10003098m.g, Carubv10003130m.g, Carubv10003398m.g, Carubv10003443m.g, Carubv10003529m.g, Carubv10003596m.g, Carubv10003657m.g, Carubv10003669m.g,
Carubv10003671m.g, Carubv10003686m.g, Carubv10003721m.g, Carubv10003785m.g, Carubv10003889m.g, Carubv10003894m.g, Carubv10003899m.g, Carubv10003982m.g, Carubv10004083m.g, Carubv10004195m.g, Carubv10004292m.g, Carubv10004302m.g, Carubv10004335m.g, Carubv10004388m.g, Carubv10004672m.g, Carubv10004695m.g, Carubv10004708m.g, Carubv10004743m.g, Carubv10004931m.g, Carubv10004998m.g, Carubv10005037m.g, Carubv10005056m.g, Carubv10005091m.g, Carubv10005149m.g, Carubv10005208m.g,
Carubv10005291m.g, Carubv10005830m.g, Carubv10005876m.g, Carubv10005905m.g, Carubv10005918m.g, Carubv10005978m.g, Carubv10006165m.g, Carubv10006195m.g, Carubv10006231m.g, Carubv10006283m.g, Carubv10006393m.g, Carubv10006417m.g, Carubv10006438m.g, Carubv10006548m.g, Carubv10006584m.g, Carubv10006587m.g, Carubv10006658m.g, Carubv10006717m.g, Carubv10006882m.g, Carubv10006902m.g, Carubv10006959m.g, Carubv10007002m.g, Carubv10007017m.g, Carubv10007080m.g, Carubv10007164m.g,
Carubv10007191m.g, Carubv10007319m.g, Carubv10007366m.g, Carubv10007373m.g, Carubv10007380m.g, Carubv10007396m.g, Carubv10007741m.g, Carubv10007749m.g, Carubv10007773m.g, Carubv10007781m.g, Carubv10007783m.g, Carubv10007798m.g, Carubv10007905m.g, Carubv10007965m.g, Carubv10008081m.g, Carubv10008257m.g, Carubv10008310m.g, Carubv10008403m.g, Carubv10008556m.g, Carubv10008603m.g, Carubv10008752m.g, Carubv10009148m.g, Carubv10009217m.g, Carubv10009271m.g, Carubv10009286m.g,
Carubv10009361m.g, Carubv10009406m.g, Carubv10009435m.g, Carubv10009464m.g, Carubv10009528m.g, Carubv10009635m.g, Carubv10009648m.g, Carubv10009677m.g, Carubv10009766m.g, Carubv10009952m.g, Carubv10010113m.g, Carubv10010177m.g, Carubv10010299m.g, Carubv10010342m.g, Carubv10010391m.g, Carubv10010412m.g, Carubv10010529m.g, Carubv10010574m.g, Carubv10010748m.g, Carubv10010839m.g, Carubv10010999m.g, Carubv10011030m.g, Carubv10011301m.g, Carubv10011461m.g, Carubv10011560m.g,
Carubv10011565m.g, Carubv10011657m.g, Carubv10011913m.g, Carubv10011966m.g, Carubv10012168m.g, Carubv10012293m.g, Carubv10012361m.g, Carubv10012413m.g, Carubv10012454m.g, Carubv10012560m.g, Carubv10012619m.g, Carubv10012629m.g, Carubv10012642m.g, Carubv10012756m.g, Carubv10012992m.g, Carubv10013071m.g, Carubv10013084m.g, Carubv10013337m.g, Carubv10013344m.g, Carubv10013421m.g, Carubv10013495m.g, Carubv10013758m.g, Carubv10013802m.g, Carubv10013910m.g, Carubv10014043m.g,
Carubv10014060m.g, Carubv10014242m.g, Carubv10014354m.g, Carubv10014428m.g, Carubv10014581m.g, Carubv10014584m.g, Carubv10014795m.g, Carubv10014821m.g, Carubv10015009m.g, Carubv10015047m.g, Carubv10015266m.g, Carubv10015287m.g, Carubv10015397m.g, Carubv10015497m.g, Carubv10015602m.g, Carubv10015627m.g, Carubv10015653m.g, Carubv10015831m.g, Carubv10016124m.g, Carubv10016198m.g, Carubv10016253m.g, Carubv10016467m.g, Carubv10016513m.g, Carubv10016527m.g, Carubv10016657m.g,
Carubv10016878m.g, Carubv10016900m.g, Carubv10016963m.g, Carubv10017061m.g, Carubv10017102m.g, Carubv10017159m.g, Carubv10017278m.g, Carubv10017568m.g, Carubv10017634m.g, Carubv10017649m.g, Carubv10017827m.g, Carubv10017913m.g, Carubv10018016m.g, Carubv10018067m.g, Carubv10018133m.g, Carubv10018188m.g, Carubv10018194m.g, Carubv10018247m.g, Carubv10018281m.g, Carubv10018326m.g, Carubv10018450m.g, Carubv10018511m.g, Carubv10018556m.g, Carubv10018567m.g, Carubv10018569m.g,
Carubv10018652m.g, Carubv10018702m.g, Carubv10018861m.g, Carubv10018862m.g, Carubv10019059m.g, Carubv10019077m.g, Carubv10019094m.g, Carubv10019164m.g, Carubv10019463m.g, Carubv10019573m.g, Carubv10019679m.g, Carubv10019702m.g, Carubv10019733m.g, Carubv10019773m.g, Carubv10019977m.g, Carubv10020009m.g, Carubv10020086m.g, Carubv10020377m.g, Carubv10020414m.g, Carubv10020487m.g, Carubv10020571m.g, Carubv10020671m.g, Carubv10020680m.g, Carubv10020819m.g, Carubv10020879m.g,
Carubv10020944m.g, Carubv10021017m.g, Carubv10021098m.g, Carubv10021109m.g, Carubv10021182m.g, Carubv10021242m.g, Carubv10021252m.g, Carubv10021390m.g, Carubv10021606m.g, Carubv10021822m.g, Carubv10021914m.g, Carubv10021986m.g, Carubv10022101m.g, Carubv10022112m.g, Carubv10022360m.g, Carubv10022426m.g, Carubv10022536m.g, Carubv10022557m.g, Carubv10022757m.g, Carubv10022810m.g, Carubv10022836m.g, Carubv10022950m.g, Carubv10023023m.g, Carubv10023114m.g, Carubv10023139m.g,
Carubv10023202m.g, Carubv10023207m.g, Carubv10023247m.g, Carubv10023285m.g, Carubv10023340m.g, Carubv10023380m.g, Carubv10023408m.g, Carubv10023578m.g, Carubv10023624m.g, Carubv10023677m.g, Carubv10023691m.g, Carubv10023871m.g, Carubv10023924m.g, Carubv10023955m.g, Carubv10023993m.g, Carubv10024070m.g, Carubv10024092m.g, Carubv10024211m.g, Carubv10024345m.g, Carubv10024450m.g, Carubv10024480m.g, Carubv10024592m.g, Carubv10024659m.g, Carubv10024672m.g, Carubv10024746m.g,
Carubv10024752m.g, Carubv10024774m.g, Carubv10025157m.g, Carubv10025303m.g, Carubv10025418m.g, Carubv10025432m.g, Carubv10025482m.g, Carubv10025491m.g, Carubv10025495m.g, Carubv10025646m.g, Carubv10025714m.g, Carubv10025773m.g, Carubv10025847m.g, Carubv10025877m.g, Carubv10026118m.g, Carubv10026147m.g, Carubv10026152m.g, Carubv10026156m.g, Carubv10026165m.g, Carubv10026201m.g, Carubv10026238m.g, Carubv10026326m.g, Carubv10026626m.g, Carubv10026782m.g, Carubv10026784m.g,
Carubv10026877m.g, Carubv10027029m.g, Carubv10027112m.g, Carubv10027214m.g, Carubv10027397m.g, Carubv10027562m.g, Carubv10027607m.g, Carubv10027650m.g, Carubv10027820m.g, Carubv10027834m.g, Carubv10027905m.g, Carubv10027968m.g, Carubv10028078m.g, Carubv10028095m.g, Carubv10028164m.g, Carubv10028200m.g, Carubv10028253m.g, Carubv10028277m.g, Carubv10028380m.g, Carubv10028411m.g, Carubv10028569m.g, Carubv10028656m.g, Carubv10028670m.g
